L-methionine biosynthesis via de novo pathway in Mannheimia granulomatis

Class: Amino-acid biosynthesis. Proteins placed by automatic annotation (unreviewed entries).

Sub-pathway: L-homoserine from L-aspartate
Step 1 of 3: aspartate kinase (EC 2.7.2.4). Genes: AK33_07740 (A0A011NBQ7)
  L-aspartate + ATP = 4-phospho-L-aspartate + ADP [RHEA:23776]
Step 1 of 3: aspartate kinase (EC 2.7.2.4); homoserine dehydrogenase (EC 1.1.1.3). Genes: thrA (AK33_05230, A0A011LZF9)
  L-aspartate + ATP = 4-phospho-L-aspartate + ADP [RHEA:23776]
  L-homoserine + NAD(+) = L-aspartate 4-semialdehyde + NADH + H(+) [RHEA:15757]
  L-homoserine + NADP(+) = L-aspartate 4-semialdehyde + NADPH + H(+) [RHEA:15761]
Step 2 of 3: aspartate-semialdehyde dehydrogenase (EC 1.2.1.11). Genes: asd (AK33_01355, A0A011P9T8)
  L-aspartate 4-semialdehyde + phosphate + NADP(+) = 4-phospho-L-aspartate + NADPH + H(+) [RHEA:24284]

Sub-pathway: L-methionine from L-homocysteine (MetH route)
Step 1 of 1: methionine synthase (EC 2.1.1.13). Genes: metH (AK33_01670, A0A011NF07)
  (6S)-5-methyl-5,6,7,8-tetrahydrofolate + L-homocysteine = (6S)-5,6,7,8-tetrahydrofolate + L-methionine [RHEA:11172]

Sub-pathway: O-acetyl-L-homoserine from L-homoserine
Step 1 of 1: homoserine O-acetyltransferase (EC 2.3.1.31). Genes: metXA (AK33_08510, A0A011NB73)
  L-homoserine + acetyl-CoA = O-acetyl-L-homoserine + CoA [RHEA:13701]
